Pathway: Fructose and mannose metabolism - Candidatus Phytoplasma oryzae
KEGG pathway poe00051
Organism: Candidatus Phytoplasma oryzae (Prokaryotes > Bacteria > Mycoplasmatota > Phytoplasma)
Projected from a reference pathway through KEGG orthologs, so not all of it need apply to this organism.
Only part of this genome's gene assignments is listed here.
Class: Metabolism > Carbohydrate metabolism

Reactions
D-Fructose 6-phosphate => D-Fructose 1,6-bisphosphate. ATP + D-Fructose 6-phosphate <=> ADP + D-Fructose 1,6-bisphosphate (R00756, EC 2.7.1.11). Catalysed by 6-phosphofructokinase 1: PIE28_00470.
D-Glyceraldehyde 3-phosphate <=> Glycerone phosphate (R01015, EC 5.3.1.1). Catalysed by triosephosphate isomerase (TIM): tpiA (PIE28_00855).
